Pyruvate metabolism in Bacillus paramobilis
Subsystem of 2817477.3 (emmamglass/ProbioticsAndWomensHealth), a genome-scale metabolic model of Bacillus paramobilis. It holds 14 reactions and 54 genes.
The model file names no subsystems; reactions are grouped by the subsystem or pathway that their identifiers have in BiGG, VMH, KEGG or MetaCyc, so a group may be only a fragment of its pathway.
The model names genes by KEGG entries, such as mhu:Mhun_2491. These are probably homologs, not this organism's own genes.

1. Glyoxalase Ii, EC 3.1.2.6
   (R)-S-Lactoylglutathione + H2O <=> D-Lactate + GSH + H+  (cytosol)
   Genes: mhu:Mhun_2491 or bwd:CT694_13295 or phx:KGNDJEFE_00345 or bca:BCE_4341 or sul:SYO3AOP1_1739 or cace:CACET_c04110 or baco:OXB_0901 or haxi:HAALTHF_35130n or ebv:F0358_15315 or mev:Metev_0039 or pyc:TQ32_06385 or myg:ASO20_01050 or vbr:A6E01_07070 or lba:Lebu_0700 or vpn:A21D_01442 or beo:BEH_08675 or psf:PSE_p0126

2. (R)-S-Lactoylglutathione methylglyoxal-lyase (isomerizing), EC 4.4.1.5
   (R)-S-Lactoylglutathione <=> GSH + 2-Oxopropanal  (cytosol)
   Genes: bcu:BCAH820_2145 or btk:BT9727_0717 or btk:BT9727_3080 or ban:BA_3399 or ppsc:EHS13_15065 or nmk:CHR53_14815 or btk:BT9727_2965 or bcer:BCK_09310 or ppsc:EHS13_03290 or bmq:BMQ_1159 or cohn:KCTCHS21_57290 or pib:BBD41_20690 or bcu:BCAH820_3602 or xbo:XBJ1_2174 or palb:EJC50_04175 or bcb:BCB4264_A3010 or pmq:PM3016_4253 or btt:HD73_2798 or far:ABE41_008000

3. (R)-Lactate Hydro-Lyase, EC 4.2.1.130
   H2O + 2-Oxopropanal => H+ + D-Lactate  (cytosol)
   Genes: amyc:CU254_23335

4. (R)-Lactate:ferricytochrome-c 2-oxidoreductase, EC 1.1.2.4
   2 Cytochrome c3+ + D-Lactate <=> Pyruvate + 2 H+ + 2 Cytochrome c2+  (cytosol)
   Genes: bwd:CT694_18460

5. 'malic' enzyme, EC 1.1.1.38, 1.1.1.39
   L-Malate + NAD <=> NADH + CO2 + Pyruvate  (cytosol)
   Genes: bwd:CT694_09610 or bcef:BcrFT9_00549 or pfla:Pflav_080800 or ban:BA_4848

6. Pyruvate Formate Lyase, EC 2.3.1.54
   CoA + Pyruvate <=> Acetyl-CoA + Formate  (cytosol)
   Genes: bwd:CT694_02910

7. Acetyl Adenylate:Coa Acetyltransferase, EC 6.2.1.1
   CoA + Acetyl adenylate <=> AMP + Acetyl-CoA + H+  (cytosol)
   Genes: btk:BT9727_4379 or bwd:CT694_24925 or bcx:BCA_2637

8. Malate Synthase, EC 2.3.3.9, 4.1.3.2
   H2O + Acetyl-CoA + Glyoxalate => CoA + H+ + L-Malate  (cytosol)
   Genes: bcr:BCAH187_A1286

9. (S)-Malate:(acceptor) oxidoreductase, EC 1.1.5.4
   FAD + L-Malate <=> Oxaloacetate + FADH2  (cytosol)
   Genes: bwd:CT694_15880

10. Acetyl-CoA hydrolase, EC 3.1.2.1
   H2O + Acetyl-CoA => CoA + Acetate + H+  (cytosol)
   Genes: bid:Bind_0767

11. ATP:acetate adenylyltransferase, EC 6.2.1.1
   ATP + Acetate => Acetyl adenylate + PPi  (cytosol)
   Genes: btk:BT9727_4379 or bwd:CT694_24925 or bcx:BCA_2637

12. Pyruvate:oxygen 2-oxidoreductase (phosphorylating), EC 1.2.3.3
   O2 + Phosphate + Pyruvate + H+ => Acetylphosphate + CO2 + H2O2  (cytosol)
   Genes: bwd:CT694_12625 or bcz:BCE33L2152

13. ATP:pyruvate, water phosphotransferase, EC 2.7.9.2
   H2O + ATP + Pyruvate => Phosphate + AMP + Phosphoenolpyruvate + 3 H+  (cytosol)
   Genes: lmo:lmo0411

14. NTP:pyruvate O2-phosphotransferase, EC 2.7.1.40
   NTP + Pyruvate <=> NDP + Phosphoenolpyruvate + H+  (cytosol)
   Genes: bwd:CT694_17660 or bce:BC4599

Genes: mhu:Mhun_2491, bwd:CT694_13295, phx:KGNDJEFE_00345, bca:BCE_4341, sul:SYO3AOP1_1739, cace:CACET_c04110, baco:OXB_0901, haxi:HAALTHF_35130n, ebv:F0358_15315, mev:Metev_0039, pyc:TQ32_06385, myg:ASO20_01050, vbr:A6E01_07070, lba:Lebu_0700, vpn:A21D_01442, beo:BEH_08675, psf:PSE_p0126, bwd:CT694_09610, bcef:BcrFT9_00549, pfla:Pflav_080800, ban:BA_4848, bcu:BCAH820_2145, btk:BT9727_0717, btk:BT9727_3080, ban:BA_3399, ppsc:EHS13_15065, nmk:CHR53_14815, btk:BT9727_2965, bcer:BCK_09310, ppsc:EHS13_03290, bmq:BMQ_1159, cohn:KCTCHS21_57290, pib:BBD41_20690, bcu:BCAH820_3602, xbo:XBJ1_2174, palb:EJC50_04175, bcb:BCB4264_A3010, pmq:PM3016_4253, btt:HD73_2798, far:ABE41_008000, bwd:CT694_02910, btk:BT9727_4379, bwd:CT694_24925, bcx:BCA_2637, bwd:CT694_18460, bwd:CT694_12625, bcz:BCE33L2152, bcr:BCAH187_A1286, lmo:lmo0411, amyc:CU254_23335, bwd:CT694_17660, bce:BC4599, bid:Bind_0767, bwd:CT694_15880